D-alanine biosynthesis in Lacticaseibacillus thailandensis DSM 22698 = JCM 13996

Class: Amino-acid biosynthesis. Proteins placed by automatic annotation (unreviewed entries).

Sub-pathway: D-alanine from L-alanine
Step 1 of 1: alanine racemase (EC 5.1.1.1). Genes: FD19_GL001825 (A0A0R2C5L6), FD19_GL001861 (A0A0R2C986)
  L-alanine = D-alanine [RHEA:20249]
